LPS lipid A biosynthesis in Nostoc commune NIES-4072

Class: Bacterial outer membrane biogenesis. Proteins placed by automatic annotation (unreviewed entries).

Member: UDP-N-acetylglucosamine diphosphorylase (EC 2.7.7.23); glucosamine-1-phosphate N-acetyltransferase (EC 2.3.1.157). Genes: glmU (NIES4072_12700, A0A2R5FI51)
  N-acetyl-alpha-D-glucosamine 1-phosphate + UTP + H(+) = UDP-N-acetyl-alpha-D-glucosamine + diphosphate [RHEA:13509]
  alpha-D-glucosamine 1-phosphate + acetyl-CoA = N-acetyl-alpha-D-glucosamine 1-phosphate + CoA + H(+) [RHEA:13725]
Member: UDP-3-O-(3-hydroxymyristoyl)glucosamine N-acyltransferase (EC 2.3.1.191). Genes: lpxD (NIES4072_59140, A0A2R5FTX0)
  a UDP-3-O-[(3R)-3-hydroxyacyl]-alpha-D-glucosamine + a (3R)-hydroxyacyl-[ACP] = a UDP-2-N,3-O-bis[(3R)-3-hydroxyacyl]-alpha-D-glucosamine + holo-[ACP] + H(+) [RHEA:53836]
